Organism: Arabidopsis thaliana. PlantSEED functional roles with their genes and reactions.

Ribulose bisphosphate carboxylase large chain (EC 4.1.1.39) [plastid]
  genes: rbcL (ATCG00490)
  O2 + D-Ribulose 1,5-bisphosphate => 2 H+ + 3-Phosphoglycerate + 2-Phosphoglycolate
  H2O + CO2 + D-Ribulose 1,5-bisphosphate <=> 2 H+ + 2 3-Phosphoglycerate
  references: PMID 24053212, PMID 9489018
  localisation of ATCG00490: SUBA: MS plastid and plasma membrane, but has no intra embrane structure according toTMHMM result ; PPDB: curated and in house experiments plastid ; TargetP cytosol: Predotar: elsewhere; WolfPsort: cyto: 7, mito: 3, pero: 3; No signal peptide (PMID:25733857)
  localisation of ATCG00490: SUBA: MS plastid, multiple data and plasma membrane; PPDB: Curated, in house experiments plastid (thylakoid membrane). TargetP cytosol; Predotar:elsewhere; WolfPsort: cyto: 7, mito: 3, pero: 3 ; No signal peptide (PMID:25733857)
  localisation of ATCG00490: SUBA: MS plastid and plasma membrane, but has no intra embrane structure according toTMHMM result; PPDB: curated and in house experiments plastid; TargetP cytosol: Predotar: elsewhere; WolfPsort: cyto: 7, mito: 3, pero: 3; No signal peptide (PMID:25733857; PMID:7410399)
Ribulose bisphosphate carboxylase small chain (EC 4.1.1.39) [plastid, peroxisome]
  genes: RBCS1A (AT1G67090), RBCS1B (AT5G38430), RBCS2B (AT5G38420), RBCS3B (AT5G38410)
  O2 + D-Ribulose 1,5-bisphosphate => 2 H+ + 3-Phosphoglycerate + 2-Phosphoglycolate
  H2O + CO2 + D-Ribulose 1,5-bisphosphate <=> 2 H+ + 2 3-Phosphoglycerate
  references: PMID 22223809, PMID 22223809, PMID 22223809, PMID 22223809
  localisation of AT1G67090:  (PMID:22223809)
  localisation of AT1G67090: SUBA: GFP peroxisome and plastid: MS plastid, multiple data; PPDB: curated, in house experiments and targetP plastid; Predotar and WolfPsort: plastid; Has signal peptide (PMID:22223809 )
  localisation of AT5G38410: SUBA:  MS plastid, multiple data; PPDB: curated, in house experiments and targetP plastid; Predotar and WolfPsort: plastid; Has signal peptide (PMID:22223809 )
  localisation of AT5G38420: SUBA:  MS plastid, multiple data; PPDB: curated, in house experiments and targetP plastid; Predotar and WolfPsort: plastid; Has signal peptide (PMID:24682522)
D-glycerate 3-kinase (EC 2.7.1.31), plant type [plastid]
  genes: AT1G80380
  ATP + Glycerate <=> ADP + H+ + 3-Phosphoglycerate
  references: PMID 15980259, PMID 17400706
  localisation of AT1G80380: SUBA: MS plastid, multiple results; PPDB: plastid by curation, in house experiments and targetp; Predotar and WolfPsort: plastid; No signal peptide (PMID:15980259
)
Glutamate-glyoxylate aminotransferase (EC 2.6.1.4) [peroxisome, plastid]
  genes: AOAT2 (AT1G70580), GGT1 (AT1G23310)
  2-Oxoglutarate + Glycine <=> L-Glutamate + Glyoxalate
  references: PMID 17319845, PMID 17319845
  localisation of AT1G23310: SUBA: GFP and MS : peroxisome; Also multiple MS plastid; PPDB: curated peroxisome, targetP: cytosol; Predotar: elsewhere; WolfPsort: cyto: 7, pero: 5, chlo: 1; No signal peptide (PMID:12631323)
  localisation of AT1G70580:  (PMID:12529529)
  localisation of AT1G23310: SUBA: GFP peroxisome; MS data peroxisome and plastid. PPDB: peroxisome experimental (PMID:12631323 )
  localisation of AT1G70580: SUBA: MS data multiple data peroxisome, 2 results plastid. PPDB: peroxisome experimental. (PMID:12631323 )
L-alanine:glyoxylate aminotransferase (EC 2.6.1.44) [mitochondria, peroxisome, plastid]
  genes: AGT3 (AT2G38400), AOAT2 (AT1G70580), AGT2 (AT4G39660), PYD4 (AT3G08860), GGT1 (AT1G23310), AGT (AT2G13360)
  2-Oxoglutarate + Glycine <=> L-Glutamate + Glyoxalate
  L-Alanine + Glyoxalate <=> Pyruvate + Glycine
  references: PMID 17319845, PMID 17319845, PMID 11309139, PMID 18235971, PMID 23098902, https://doi.org/10.1111/j.1745-7270.2008.00383.x
  localisation of AT4G39660: SUBA: GFP mito and peroxisome; MS data mito; PPDB: curated peroxisome and mito
  localisation of AT4G39660: SUBA: GFP mito and peroxisome; MS data mito; PPDB: curated peroxisome and mito
  localisation of AT1G23310: SUBA: GFP peroxisome; MS data peroxisome and plastid. PPDB: peroxisome experimental (PMID:12631323, PMID:12529529)
  localisation of AT1G70580: SUBA: MS data multiple data peroxisome, 2 results plastid. PPDB: peroxisome experimental. (PMID:12631323, PMID:12529529)
Glycolaldehyde dehydrogenase (EC 1.2.1.21) [cytosol]
  genes: none assigned
  H2O + NAD + Glycolaldehyde => NADH + 2 H+ + Glycolate
Glycolate oxidase (EC 1.1.3.15) [peroxisome, plastid]
  genes: HAOX1 (AT3G14130), GOX3 (AT4G18360), GOX2 (AT3G14415), GOX1 (AT3G14420), HAOX2 (AT3G14150)
  O2 + Glycolate => H2O2 + Glyoxalate
  references: PMID 22286136, PMID 22286136, PMID 22751316, PMID 18685041, PMID 22286136, PMID 22751316, PMID 22286136, https://doi.org/10.1105/tpc.111.093245
  localisation of AT3G14415: SUBA: MS peroxisome and plastid multiple results; PPDB: curated peroxisome, targetP: cytosol; Predotar: elsewhere; WolfPsort: cyto: 6, pero: 5, chlo: 2; No signal peptide
  localisation of AT3G14420: SUBA: MS peroxisome and plastid multiple results; PPDB: curated peroxisome and plastid, targetP: cytosol; Predotar: elsewhere; WolfPsort:  cyto: 6, pero: 4, chlo: 2, mito: 2; No signal peptide (PMID:18685041)
  localisation of AT3G14130: PPDB: targetP cytosol; Predotar: elsewhere; WolfPsort:  pero: 7, cyto: 5, plas: 1; No signal peptide (PMID:22286136)
  localisation of AT3G14150: SUBA: MS peroxisome 1 result; PPDB: curated peroxisome, targetP cytosol; Predotar: elsewhere; WolfPsort: cyto: 8, pero: 3, chlo: 1, mito: 1; No signal peptide
Serine--glyoxylate aminotransferase (EC 2.6.1.45) [peroxisome]
  genes: AGT (AT2G13360)
  Glyoxalate + L-Serine <=> Glycine + Hydroxypyruvate
  references: PMID 11309139, PMID 18235971, PMID 23098902
NADH-dependent hydroxypyruvate reductase (EC 1.1.1.29) [peroxisome, plastid]
  genes: HPR (AT1G68010)
  NAD + Glycerate <=> NADH + H+ + Hydroxypyruvate
  references: PMID 10097389, PMID 18952776, PMID 19812894, PMID 21205613, PMID 21567290, PMID 23860243, PMID 9177031
  localisation of AT1G68010: SUBA: MS peroxisome and plastid multiple results; PPDB: curated peroxisome, targetP cytosol; Predotar: elsewhere; WolfPsort:  cyto: 6, chlo: 4, pero: 4; No signal peptide
  localisation of AT1G68010: SUBA: MS peroxisome and plastid multiple results; PPDB: curated peroxisome, targetP cytosol; Predotar: elsewhere; WolfPsort:  cyto: 6, chlo: 4, pero: 4; No signal peptide
5,10-methenyltetrahydrofolate to 5-formyltetrahydrofolate hydrolase [cytosol, mitochondria, plastid]
  genes: SHM4 (AT4G13930), SHM1 (AT4G37930), SHM3 (AT4G32520), SHM6 (AT1G22020), EDA36 (AT4G13890), SHM7 (AT1G36370), SHM2 (AT5G26780)
  H2O + 5-10-Methenyltetrahydrofolate <=> H+ + 5-Formyltetrahydrofolate
  references: PMID 16951055, PMID 15659103, PMID 16339799, PMID 19223513, PMID 21976482, PMID 23551974, PMID 9232907, PMID 20518745, PMID 16339799, PMID 21976482
Phosphoglycolate phosphatase (EC 3.1.3.18) [plastid, nucleus, cytosol]
  genes: PGLP2 (AT5G47760), AT5G36790, PGLP1 (AT5G36700)
  H2O + 2-Phosphoglycolate => Phosphate + Glycolate
  references: PMID 17478634, PMID 8444349, PMID 17478634, PMID 17478634
  localisation of AT5G36790: SUBA: GFP: cytosol and nucleous; MS plastid, multiple results; PPDB: plastid, curated, in house experiments and targetP; Predotar: plastid, mito and elsewhere; WolfPsort: chlo: 12, nucl: 1; has signal peptide 
  localisation of AT5G36790: SUBA: GFP: cytosol and nucleous; MS plastid, multiple results; PPDB: plastid, curated, in house experiments and targetP; Predotar: plastid, mito and elsewhere; WolfPsort: chlo: 12, nucl: 1; has signal peptide 
  localisation of AT5G36700: SUBA: MS plastid, multiple results; PPDB: plastid by curation, in house experiments and targetP; Predotar: plastid, mito and elsewhere; WolfPsort: chlo: 12, nucl: 1 ; Has signal peptide
  localisation of AT5G47760: SUBA: MS plastid, multiple results; PPDB: plastid by curation but targetP, cytosol; Predotar: elsewhere; WolfPsort: chlo: 14;  No signal peptide
Serine hydroxymethyltransferase (EC 2.1.2.1) [cytosol, mitochondria, plastid]
  genes: SHM4 (AT4G13930), SHM1 (AT4G37930), SHM3 (AT4G32520), SHM6 (AT1G22020), EDA36 (AT4G13890), SHM7 (AT1G36370), SHM2 (AT5G26780)
  H2O + Glycine + 5-10-Methylenetetrahydrofolate <=> L-Serine + Tetrahydrofolate
  references: PMID 16951055, PMID 15659103, PMID 16339799, PMID 19223513, PMID 21976482, PMID 23551974, PMID 9232907, PMID 20518745, PMID 16339799, PMID 21976482
  localisation of AT1G22020: SUBAcon: cytosol predicited; PPDB: targetP cytosol predicted. No signal peptide according to signal 3L; predotar predicts elsewhere (not chloroplast or mito) Where does AraGEM get data to say it is mitochondrial?
  localisation of AT1G36370: SUBAcon mitochondrial prediction; SUBA: MS data puts it in cytoskeleton; PPDB: targetP predicts chloroplast location. No signal peptide according to signal 3L; Predotar predicts elsewhere (not chloroplast or mito) 
  localisation of AT4G13890: SUBAcon cytosol; PPDB: targetP prediciton cytosolic; No signal peptide according to signal 3L
  localisation of AT4G13930: SUBA: MS data plasma membrane location; TMHMM clasifies it as no membrane protein. PPDB: targetP predicition cytosolic and no plastid according to inhouse experiments;
Aminomethyltransferase (glycine cleavage system T protein) (EC 2.1.2.10) [mitochondria]
  genes: AT1G11860
  NAD + Glycine + Tetrahydrofolate <=> NADH + CO2 + NH3 + 5-10-Methylenetetrahydrofolate
  references: PMID 28866761
  localisation of AT1G11860: SUBA: mito and plastid by MS data; PPDB: mito and no plastid by in house data.  By logic (only one T kind protein) and since SUBA are multiple independent data, we will consider it  mito and plastid
  localisation of AT1G11860: SUBA: mito and plastid by MS data; PPDB: mito and no plastid by inhouse data.  By logic ( only one T kind protein)and since SUBA are multiple independent dat, we will consider it  mito and plastid
Dihydrolipoamide dehydrogenase of glycine cleavage system, L protein (EC 1.8.1.4) [mitochondria]
  genes: mtLPD2 (AT3G17240), mtLPD1 (AT1G48030)
  NAD + Glycine + Tetrahydrofolate <=> NADH + CO2 + NH3 + 5-10-Methylenetetrahydrofolate
  references: PMID 11598235, PMID 11598235, PMID 11598235, PMID 11598235, PMID 11598235, PMID 11598235
  localisation of AT1G48030: SUBA: MS mito multiple results; PPDB: curated and targetP mito; Predotar: mito and elsewhere; WolfPsort: mito: 7.5, chlo_mito: 7, chlo: 5.5 ; No signal peptide. (PMID:11598235)
  localisation of AT3G17240:  (PMID:11598235)
  localisation of AT1G48030: SUBA: MS for mito, plasma membrane and plastid; PPDB: chloroplast and curated mito
  localisation of AT3G17240: SUBA: MS data mito; PPDB: curated mito 
Glycine cleavage system H protein [mitochondria]
  genes: AT1G32470, GDCH (AT2G35370), AT2G35120
  NAD + Glycine + Tetrahydrofolate <=> NADH + CO2 + NH3 + 5-10-Methylenetetrahydrofolate
  references: PMID 7480320
Glycine dehydrogenase [decarboxylating] (glycine cleavage system P protein) (EC 1.4.4.2) [mitochondria]
  genes: GLDP2 (AT2G26080), GLDP1 (AT4G33010)
  NAD + Glycine + Tetrahydrofolate <=> NADH + CO2 + NH3 + 5-10-Methylenetetrahydrofolate
  references: PMID 17496108, PMID 20089767, PMID 17496108, PMID 20089767
  localisation of AT2G26080: SUBA: MS mito, multiple results; Also 3 MS plastid; PPDB: curated and targetP: mito; Predotar: mito; WolfPsort:  mito: 9, chlo: 3, nucl: 1; No signal peptide
  localisation of AT4G33010: SUBA: MS mito and plastid multiple results; PPDB: curated and targetP: mito; Predotar: mito and elsewhere; WolfPsort:  mito: 11, chlo: 2; No signal peptide (PMID:17496108)
  localisation of AT2G26080: SUBA: MS data mito and plastid. PPDB: curated data mito
  localisation of AT4G33010: SUBA: mito and plastid by MS data. PPDB: curated location mito

PlantSEED subsystem: Photorespiration (oxidative C2 cycle).
Class: Central Carbon
MetaCyc pathways covered: photorespiration